Organism: Lentilactobacillus buchneri subsp. silagei CD034. Proteins placed by automatic annotation (unreviewed entries).

Sub-pathway: isopentenyl diphosphate from 1-deoxy-D-xylulose 5-phosphate
Step 3 of 6: 4-(cytidine 5'-diphospho)-2-C-methyl-D-erythritol kinase (EC 2.7.1.148). Genes: ispE (LBUCD034_1657, J9W2E5)
  4-CDP-2-C-methyl-D-erythritol + ATP = 4-CDP-2-C-methyl-D-erythritol 2-phosphate + ADP + H(+) [RHEA:18437]

Pathway: isopentenyl diphosphate biosynthesis via DXP pathway (isoprenoid biosynthesis) in Lentilactobacillus buchneri subsp. silagei CD034.
